Polypeptide chain elongation in Thermovibrio ammonificans HB-1

Class: Protein biosynthesis. Proteins placed by automatic annotation (unreviewed entries).

Other members. Genes: efp (Theam_0220, E8T3Y3)
